Lipid metabolism > glycerolipid biosynthesis > phosphatidylserine
Micromonas commoda, MapMan bin assignment (PLAZA 5.0)

Identifier: 5.2.6
Parent bin: Lipid metabolism > glycerolipid biosynthesis
Child terms with annotated genes: Lipid metabolism > glycerolipid biosynthesis > phosphatidylserine > base-exchange pathway (1)

Lipid metabolism > glycerolipid biosynthesis > phosphatidylserine > base-exchange pathway (1):
- MCO02G069
